Nitrogen metabolism - Acetobacter senegalensis
KEGG pathway asz00910
Organism: Acetobacter senegalensis (Prokaryotes > Bacteria > Alphaproteobacteria > Acetobacter)
Projected from a reference pathway through KEGG orthologs, so not all of it need apply to this organism.
Class: Metabolism > Energy metabolism

[Reactions]
* Nitrite => Ammonia. Ammonia + 3 NAD+ + 2 H2O <=> Nitrite + 3 NADH + 3 H+ (R00787, EC 1.7.1.15). Catalysed by nitrite reductase (NADH) large subunit: nirB (ASN_3473).
* Ammonia => L-Glutamine. ATP + L-Glutamate + Ammonia <=> ADP + Orthophosphate + L-Glutamine (R00253, EC 6.3.1.2). Catalysed by glutamine synthetase: glnA (ASN_2831).
* L-Glutamate <=> Ammonia. L-Glutamate + NADP+ + H2O <=> 2-Oxoglutarate + Ammonia + NADPH + H+ (R00248, EC 1.4.1.13). Catalysed by glutamate synthase (NADPH) large chain: gltB (ASN_736); glutamate synthase (NADPH) small chain: gltD (ASN_737).
* L-Glutamine => L-Glutamate. 2 L-Glutamate + NADP+ <=> L-Glutamine + 2-Oxoglutarate + NADPH + H+ (R00114, EC 1.4.1.13). Catalysed by glutamate synthase (NADPH) large chain: gltB; glutamate synthase (NADPH) small chain: gltD.
* CO2 => HCO3-. HCO3- + H+ <=> CO2 + H2O (R10092, EC 4.2.1.1). Catalysed by carbonic anhydrase: cynT (ASN_2845).
* 2-Nitropropane => Nitrite. Ethylnitronate + Oxygen + Reduced FMN <=> Acetaldehyde + Nitrite + FMN + H2O (R00025, EC 1.13.12.16). Catalysed by nitronate monooxygenase: npd (ASN_442).
* Nitrile => Ammonia. Nitrile + 2 H2O <=> Carboxylate + Ammonia (R00540, EC 3.5.5.1). Catalysed by nitrilase: nit (ASN_2364), nitA (ASN_3201).

[Other genes on the map]
* narK (ASN_3471): nitrate transporter [K02575]
* nrtA (ASN_3250): ABC transporter nitrate-binding protein [K15576]
* nrtB (ASN_3249): nitrate ABC transporter, inner membrane subunit [K15577]
* nrtC (ASN_3248): sulfonate/nitrate/taurine transport system ATP-binding protein [K15578; EC 7.3.2.4]
